Glutamine biosynthesis in Paraglaciecola psychrophila 170

Genome GCF_000347635.1 (Gammaproteobacteria); 6 of 6 orthologous groups present.

- GdhA, Glutamate dehydrogenase (COG0334; EC 1.4.1.2;EC 1.4.1.4): C427_RS04520 (WP_007636797.1, 449 aa), C427_RS15120 (WP_007641248.1, 348 aa)
- GlnA, Glutamine synthetase (COG0174; EC 6.3.1.2): C427_RS05445 (WP_007639525.1, 469 aa)
- GltB1, Glutamate synthase domain 1 (COG0067; EC 1.4.1.13): C427_RS21555 (WP_007641464.1, 1488 aa)
- GltB2, Glutamate synthase domain 2 (COG0069; EC 1.4.1.13): C427_RS21555 (WP_007641464.1, 1488 aa)
- GltB3, Glutamate synthase domain 3 (COG0070; EC 1.4.1.13): C427_RS21555 (WP_007641464.1, 1488 aa)
- GltD, NADPH-dependent glutamate synthase small chain (COG0493; EC 1.4.1.13): C427_RS08350 (WP_007643530.1, 675 aa), C427_RS15815 (WP_007637771.1, 682 aa), C427_RS21560 (WP_007641466.1, 471 aa), C427_RS24105 (WP_051075191.1, 1293 aa)
